Pathway: Spliceosome - Homalodisca vitripennis (glassy-winged sharpshooter)
KEGG pathway hvi03040
Organism: Homalodisca vitripennis (glassy-winged sharpshooter) (Eukaryotes > Animals > Insects > other Insecta)
Genes are placed on KEGG's reference pathway by orthology. The organism may not use every step.
Class: Genetic Information Processing > Transcription

After transcription, eukaryotic mRNA precursors contain protein-coding exons and noncoding introns. In the following splicing, introns are excised and exons are joined by a macromolecular complex, the spliceosome. The standard spliceosome is made up of five small nuclear ribonucleoproteins (snRNPs), U1, U2, U4, U5, and U6 snRNPs, and several spliceosome-associated proteins (SAPs). Spliceosomes are not a simple stable complex, but a dynamic family of particles that assemble on the mRNA precursor and help fold it into a conformation that allows transesterification to proceed. Various spliceosome forms (e.g. A-, B- and C-complexes) have been identified.

## Genes
124356380: U1 spliceosomal RNA [K14276]
124358798: U1 spliceosomal RNA [K14276]
124358799: U1 spliceosomal RNA [K14276]
124361599: U1 spliceosomal RNA [K14276]
124361600: U1 spliceosomal RNA [K14276]
124361601: U1 spliceosomal RNA [K14276]
124361602: U1 spliceosomal RNA [K14276]
124361603: U1 spliceosomal RNA [K14276]
124361604: U1 spliceosomal RNA [K14276]
124361605: U1 spliceosomal RNA [K14276]
124361607: U1 spliceosomal RNA [K14276]
124361608: U1 spliceosomal RNA [K14276]
124371359: U1 spliceosomal RNA [K14276]
124371648: U1 spliceosomal RNA [K14276]
124371649: U1 spliceosomal RNA [K14276]
124372530: U1 spliceosomal RNA [K14276]
124373837: U1 spliceosomal RNA [K14276]
124374124: U1 spliceosomal RNA [K14276]
124374125: U1 spliceosomal RNA [K14276]
124374126: U1 spliceosomal RNA [K14276]
124374127: U1 spliceosomal RNA [K14276]
124374128: U1 spliceosomal RNA [K14276]
124374129: U1 spliceosomal RNA [K14276]
124374301: U1 spliceosomal RNA [K14276]
124374503: U1 spliceosomal RNA [K14276]
124361609: U2 spliceosomal RNA [K14277]
124361611: U2 spliceosomal RNA [K14277]
124361618: U2 spliceosomal RNA [K14277]
124371650: U2 spliceosomal RNA [K14277]
124374130: U2 spliceosomal RNA [K14277]
124374131: U2 spliceosomal RNA [K14277]
124374132: U2 spliceosomal RNA [K14277]
124374134: U2 spliceosomal RNA [K14277]
124374135: U2 spliceosomal RNA [K14277]
124374136: U2 spliceosomal RNA [K14277]
124353275: U4 spliceosomal RNA [K14278]
124356369: U4 spliceosomal RNA [K14278]
124356370: U4 spliceosomal RNA [K14278]
124356371: U4 spliceosomal RNA [K14278]
124356387: U4 spliceosomal RNA [K14278]
124356388: U4 spliceosomal RNA [K14278]
124356389: U4 spliceosomal RNA [K14278]
124358791: U4 spliceosomal RNA [K14278]
124361626: U4 spliceosomal RNA [K14278]
124361627: U4 spliceosomal RNA [K14278]
124361628: U4 spliceosomal RNA [K14278]
124361630: U4 spliceosomal RNA [K14278]
124361632: U4 spliceosomal RNA [K14278]
124361633: U4 spliceosomal RNA [K14278]
124361634: U4 spliceosomal RNA [K14278]
124363987: U4 spliceosomal RNA [K14278]
124368402: U4 spliceosomal RNA [K14278]
124368403: U4 spliceosomal RNA [K14278]
124368404: U4 spliceosomal RNA [K14278]
124368405: U4 spliceosomal RNA [K14278]
124371536: U4 spliceosomal RNA [K14278]
124371872: U4 spliceosomal RNA [K14278]
124358792: U5 spliceosomal RNA [K14279]
124361637: U5 spliceosomal RNA [K14279]
124361638: U5 spliceosomal RNA [K14279]
124361639: U5 spliceosomal RNA [K14279]
124361640: U5 spliceosomal RNA [K14279]
124361642: U5 spliceosomal RNA [K14279]
124361643: U5 spliceosomal RNA [K14279]
124361644: U5 spliceosomal RNA [K14279]
124371645: U5 spliceosomal RNA [K14279]
124371646: U5 spliceosomal RNA [K14279]
124374147: U5 spliceosomal RNA [K14279]
124374148: U5 spliceosomal RNA [K14279]
124374149: U5 spliceosomal RNA [K14279]
124374150: U5 spliceosomal RNA [K14279]
124374151: U5 spliceosomal RNA [K14279]
124374152: U5 spliceosomal RNA [K14279]
124374304: U5 spliceosomal RNA [K14279]
124374714: U5 spliceosomal RNA [K14279]
124353267: U6 spliceosomal RNA [K14280]
124353276: U6 spliceosomal RNA [K14280]
124356374: U6 spliceosomal RNA [K14280]
124361561: U6 spliceosomal RNA [K14280]
124361562: U6 spliceosomal RNA [K14280]
124361563: U6 spliceosomal RNA [K14280]
124361564: U6 spliceosomal RNA [K14280]
124361565: U6 spliceosomal RNA [K14280]
124361567: U6 spliceosomal RNA [K14280]
124361568: U6 spliceosomal RNA [K14280]
124361569: U6 spliceosomal RNA [K14280]
124361570: U6 spliceosomal RNA [K14280]
124361571: U6 spliceosomal RNA [K14280]
124361572: U6 spliceosomal RNA [K14280]
124361573: U6 spliceosomal RNA [K14280]
124361574: U6 spliceosomal RNA [K14280]
124361575: U6 spliceosomal RNA [K14280]
124361576: U6 spliceosomal RNA [K14280]
124361579: U6 spliceosomal RNA [K14280]
124361580: U6 spliceosomal RNA [K14280]
124361581: U6 spliceosomal RNA [K14280]
124361582: U6 spliceosomal RNA [K14280]
124361583: U6 spliceosomal RNA [K14280]
124361584: U6 spliceosomal RNA [K14280]
124361585: U6 spliceosomal RNA [K14280]
124361586: U6 spliceosomal RNA [K14280]
124361587: U6 spliceosomal RNA [K14280]
124361588: U6 spliceosomal RNA [K14280]
124361591: U6 spliceosomal RNA [K14280]
124361645: U6 spliceosomal RNA [K14280]
124361646: U6 spliceosomal RNA [K14280]
124363983: U6 spliceosomal RNA [K14280]
124365642: U6 spliceosomal RNA [K14280]
124365643: U6 spliceosomal RNA [K14280]
124367041: U6 spliceosomal RNA [K14280]
124370071: U6 spliceosomal RNA [K14280]
124370072: U6 spliceosomal RNA [K14280]
124373220: U6 spliceosomal RNA [K14280]
124362914: splicing factor 1-like isoform X1 [K13095]
U2af38 (124356919): splicing factor U2af 38 kDa subunit [K12836]
U2af50 (124353942): splicing factor U2AF 50 kDa subunit [K12837]
Prp5 (124362446): probable ATP-dependent RNA helicase DDX46 isoform X1 [K12811; EC 5.6.2.7]
124363584: probable ATP-dependent RNA helicase DDX23 [K12858; EC 5.6.2.7]
124372504: probable ATP-dependent RNA helicase DDX23 [K12858; EC 5.6.2.7]
l(3)72Ab (124352886): putative U5 small nuclear ribonucleoprotein 200 kDa helicase [K12854; EC 5.6.2.6]
124363085: 116 kDa U5 small nuclear ribonucleoprotein component [K12852]
124365095: LOW QUALITY PROTEIN: pre-mRNA-splicing factor ATP-dependent RNA helicase DHX16-like [K12813; EC 5.6.2.6]
124374981: G-patch domain and KOW motifs-containing protein homolog 1-like [K13101]
124364203: lisH domain-containing protein C1711.05-like [K28450]
124373023: pre-mRNA-splicing factor CWC25 homolog [K28450]
124361909: splicing factor YJU2-like [K28527]
124353746: LOW QUALITY PROTEIN: pre-mRNA-splicing factor ATP-dependent RNA helicase PRP16-like [K12815; EC 5.6.2.6]
124372488: pre-mRNA-splicing factor ATP-dependent RNA helicase PRP16-like [K12815; EC 5.6.2.6]
124362897: pre-mRNA-processing factor 17 [K12816]
124372681: LOW QUALITY PROTEIN: pre-mRNA-processing factor 17-like [K12816]
Prp18 (124361827): pre-mRNA-splicing factor 18 [K12817]
Slu7 (124373256): pre-mRNA-splicing factor Slu7 [K12819]
pea (124366729): ATP-dependent RNA helicase DHX8 [K12818; EC 5.6.2.6]
Dhx15 (124353073): putative pre-mRNA-splicing factor ATP-dependent RNA helicase PRP1 [K12820; EC 5.6.2.6]
SmB (124364605): small nuclear ribonucleoprotein-associated protein B [K11086]
SmD1 (124358882): probable small nuclear ribonucleoprotein Sm D1 [K11087]
SmD2 (124360838): probable small nuclear ribonucleoprotein Sm D2 [K11096]
SmD3 (124365214): small nuclear ribonucleoprotein Sm D3 [K11088]
SmE (124368389): probable small nuclear ribonucleoprotein E [K11097]
SmF (124353618): small nuclear ribonucleoprotein F [K11098]
SNRPG (124359018): small nuclear ribonucleoprotein G [K11099]
124356888: U1 small nuclear ribonucleoprotein 70 kDa-like [K11093]
124370119: LOW QUALITY PROTEIN: U1 small nuclear ribonucleoprotein 70 kDa-like [K11093]
snRNP-U1-C (124359769): U1 small nuclear ribonucleoprotein C [K11095]
Prp40 (124363112): pre-mRNA-processing factor 40 homolog A [K12821]
124364299: RNA-binding protein 25 isoform X1 [K12822]
124353856: ATP-dependent RNA helicase dbp2-like isoform X1 [K12823; EC 5.6.2.7]
124354087: DEAD-box ATP-dependent RNA helicase 20-like [K12823; EC 5.6.2.7]
124354098: probable ATP-dependent RNA helicase DDX17 [K12823; EC 5.6.2.7]
124375107: ATP-dependent RNA helicase p62-like [K12823; EC 5.6.2.7]
124352756: transcription elongation regulator 1 isoform X1 [K12824]
124367884: RNA-binding protein cabeza-like isoform X1 [K13098]
U2A (124360411): U2 small nuclear ribonucleoprotein A' [K11092]
snf (124366780): U1 small nuclear ribonucleoprotein A [K11094]
Sf3a1 (124354731): splicing factor 3A subunit 1 isoform X1 [K12825]
124357948: splicing factor 3A subunit 2-like [K12826]
noi (124360976): splicing factor 3A subunit 3 [K12827]
Sf3b1 (124366431): LOW QUALITY PROTEIN: splicing factor 3B subunit 1 [K12828]
Sf3b2 (124353132): splicing factor 3B subunit 2 isoform X1 [K12829]
Sf3b3 (124354104): splicing factor 3B subunit 3 isoform X1 [K12830]
Spx (124365764): splicing factor 3B subunit 4 [K12831]
Sf3b5 (124364616): splicing factor 3B subunit 5 [K12832]
124363971: splicing factor 3B subunit 6-like [K12833]
124363979: splicing factor 3B subunit 6-like [K12833]
124363980: splicing factor 3B subunit 6-like [K12833]
124367266: PHD finger-like domain-containing protein 5A [K12834]
124367271: PHD finger-like domain-containing protein 5A isoform X1 [K12834]
124365859: ATP-dependent RNA helicase DDX42 [K12835; EC 5.6.2.7]
hfp (124371687): poly(U)-binding-splicing factor half pint isoform X1 [K12838]
124362891: LOW QUALITY PROTEIN: survival of motor neuron-related-splicing factor 30-like [K12839]
124373713: LOW QUALITY PROTEIN: survival of motor neuron-related-splicing factor 30-like [K12839]
Spf45 (124354632): splicing factor 45 [K12840]
124361844: U2 snRNP-associated SURP motif-containing protein [K12842]
124362002: U6 snRNA-associated Sm-like protein LSm2 [K12621]
124372740: U6 snRNA-associated Sm-like protein LSm2 [K12621]
LSm3 (124368238): U6 snRNA-associated Sm-like protein LSm3 [K12622]
124371746: U6 snRNA-associated Sm-like protein LSm4 [K12623]
124372480: U6 snRNA-associated Sm-like protein LSm4 isoform X1 [K12623]
124364105: U6 snRNA-associated Sm-like protein LSm5 [K12624]
124354779: U6 snRNA-associated Sm-like protein LSm6 [K12625]
LSm7 (124354790): U6 snRNA-associated Sm-like protein LSm7 [K12626]
124358370: U6 snRNA-associated Sm-like protein LSm8 [K12627]
124358422: U6 snRNA-associated Sm-like protein LSm8 [K12627]
124371465: U4/U6 small nuclear ribonucleoprotein Prp3-like [K12843]
124371496: U4/U6 small nuclear ribonucleoprotein Prp3-like [K12843]
U4-U6-60K (124372060): U4/U6 small nuclear ribonucleoprotein Prp4 [K12662]
124366604: peptidyl-prolyl cis-trans isomerase H [K09567; EC 5.2.1.8]
124354266: LOW QUALITY PROTEIN: NHP2-like protein 1 homolog [K12845]
Prp6 (124353890): LOW QUALITY PROTEIN: pre-mRNA-processing factor 6 [K12855]
Prp8 (124368207): LOW QUALITY PROTEIN: pre-mRNA-processing-splicing factor 8 [K12856]
124363299: U5 small nuclear ribonucleoprotein 40 kDa protein isoform X1 [K12857]
Dim1 (124358011): thioredoxin-like protein 4A [K12859]
ytr (124354023): U4/U6.U5 small nuclear ribonucleoprotein 27 kDa protein [K12846]
Usp39 (124359400): U4/U6.U5 tri-snRNP-associated protein 2 [K12847]
124356688: LOW QUALITY PROTEIN: U4/U6.U5 tri-snRNP-associated protein 1-like [K11984]
124358114: LOW QUALITY PROTEIN: U4/U6.U5 tri-snRNP-associated protein 1-like [K11984]
124357940: zinc finger matrin-type protein 2 [K12848]
Prp38 (124355210): pre-mRNA-splicing factor 38A [K12849]
124359492: pre-mRNA-splicing factor 38B isoform X1 [K12850]
Prp19 (124368055): LOW QUALITY PROTEIN: pre-mRNA-processing factor 19 [K10599; EC 2.3.2.27]
Cdc5 (124359342): cell division cycle 5-like protein [K12860]
124370967: pre-mRNA-splicing factor SPF27-like [K12861]
124370974: pre-mRNA-splicing factor SPF27-like [K12861]
Tango4 (124360448): pleiotropic regulator 1 [K12862]
c12.1 (124364883): protein CWC15 homolog B [K12863]
124359649: beta-catenin-like protein 1 [K12864]
124353500: heat shock 70 kDa protein cognate 4 [K03283]
124354438: heat shock protein 70 A1-like [K03283]
124354439: heat shock protein 70 A1-like [K03283]
124359258: heat shock protein 68-like [K03283]
124360316: heat shock protein 70 A1-like [K03283]
124362201: heat shock 70 kDa protein II-like isoform X1 [K03283]
124364765: heat shock protein 70 A1-like [K03283]
124367893: heat shock protein 68-like [K03283]
124373799: heat shock protein 70 A1-like [K03283]
124355310: uncharacterized protein LOC124355310 [K12865]
124355315: uncharacterized protein LOC124355315 [K12865]
124353855: WW domain-binding protein 11-like [K12866]
124364424: puff-specific protein Bx42-like [K06063]
124364845: LOW QUALITY PROTEIN: pre-mRNA-splicing factor syf1 homolog [K12867]
124364907: LOW QUALITY PROTEIN: pre-mRNA-splicing factor syf1 homolog [K12867]
124363076: pre-mRNA-splicing factor SYF2 [K12868]
crn (124357550): protein crooked neck [K12869]
124373293: LOW QUALITY PROTEIN: protein crooked neck-like [K12869]
124360856: pre-mRNA-splicing factor ISY1 homolog [K12870]
Cypl (124366067): peptidyl-prolyl cis-trans isomerase-like 1 [K12733; EC 5.2.1.8]
cyp33 (124357936): peptidyl-prolyl cis-trans isomerase E [K09564; EC 5.2.1.8]
124357738: coiled-coil domain-containing protein 12 [K12871]
124363301: LOW QUALITY PROTEIN: pre-mRNA-splicing factor RBM22 [K12872]
l(1)10Bb (124354441): protein BUD31 homolog [K12873]
124364409: LOW QUALITY PROTEIN: BUD13 homolog [K13106]
124362672: RNA-binding motif protein, X-linked 2-like [K13107]
124360853: smad nuclear-interacting protein 1-like [K13108]
124370899: smad nuclear-interacting protein 1-like [K13108]
Acn (124364287): apoptotic chromatin condensation inducer in the nucleus [K12875]
124352659: eukaryotic initiation factor 4A-III [K13025; EC 5.6.2.7]
tsu (124354781): RNA-binding protein 8A [K12876]
mago (124367460): protein mago nashi homolog [K12877]
Hpr1 (124353596): THO complex subunit 1 [K12878]
tho2 (124357980): THO complex subunit 2 isoform X1 [K12879]
tex (124355040): LOW QUALITY PROTEIN: THO complex subunit 3 [K12880]
124367989: THO complex subunit 4-like [K12881]
124370099: THO complex subunit 4-like [K12881]
124370585: THO complex subunit 4-like [K12881]
124370586: THO complex subunit 4-like [K12881]
124370635: THO complex subunit 4-like [K12881]
124370790: THO complex subunit 4-like [K12881]
124370816: aly/REF export factor 2-like [K12881]
124370817: THO complex subunit 4-like [K12881]
124371449: THO complex subunit 4-like [K12881]
124371451: THO complex subunit 4-like [K12881]
124371452: THO complex subunit 4-like [K12881]
124371453: THO complex subunit 4-like [K12881]
124372931: THO complex subunit 4-A-like [K12881]
124373895: THO complex subunit 4-like [K12881]
124373896: THO complex subunit 4-like [K12881]
124373897: THO complex subunit 4-like [K12881]
124373898: THO complex subunit 4-like [K12881]
124373899: THO complex subunit 4-like [K12881]
124373900: THO complex subunit 4-like [K12881]
124373901: THO complex subunit 4-like [K12881]
124373902: THO complex subunit 4-like [K12881]
124373903: THO complex subunit 4-like [K12881]
124374092: THO complex subunit 4-like [K12881]
124374253: THO complex subunit 4-like [K12881]
124374878: THO complex subunit 4-like [K12881]
124360534: THO complex subunit 7 homolog isoform X1 [K13176]
Cbp80 (124366034): nuclear cap-binding protein subunit 1 [K12882]
Cbp20 (124359604): nuclear cap-binding protein subunit 2 [K12883]
124363956: nuclear cap-binding protein subunit 2-like [K12883]
124355266: heterogeneous nuclear ribonucleoprotein A1, A2/B1 homolog [K12741]
124372888: heterogeneous nuclear ribonucleoprotein A1, A2/B1 homolog [K12741]
124354706: heterogeneous nuclear ribonucleoprotein K-like [K12886]
124355260: serine/arginine-rich splicing factor 1B-like [K12890]
124369041: serine/arginine-rich splicing factor 1-like [K12890]
SC35 (124354044): serine/arginine-rich splicing factor 2 isoform X1 [K12891]
B52 (124360089): serine-arginine protein 55 isoform X1 [K12893]
124366142: transformer-2 protein homolog beta-like isoform X1 [K12897]
